Gluconeogenesis in Callaeas wilsoni

Class: Carbohydrate biosynthesis. Proteins placed by automatic annotation (unreviewed entries).

Member: phosphoenolpyruvate carboxykinase (GTP) (EC 4.1.1.32). Genes: Pck1 (CALWIL_R03364, A0A7L4KNY5)
  oxaloacetate + GTP = phosphoenolpyruvate + GDP + CO2 [RHEA:10388]
  L-seryl-[protein] + GTP = O-phospho-L-seryl-[protein] + GDP + H(+) [RHEA:64020]
Member: fructose-bisphosphatase (EC 3.1.3.11). Genes: Fbp1 (CALWIL_R09246, A0A7L4LDT4), Fbp2 (CALWIL_R09247, A0A7L4LEG7)
  beta-D-fructose 1,6-bisphosphate + H2O = beta-D-fructose 6-phosphate + phosphate [RHEA:11064]
Member: glucose-6-phosphatase (EC 3.1.3.9). Genes: G6pc2 (CALWIL_R13865, A0A7L4L6M5), G6pc (CALWIL_R00331, A0A7L4L8Q0)
  D-glucose 6-phosphate + H2O = D-glucose + phosphate [RHEA:16689]
Member: triose-phosphate isomerase (EC 5.3.1.1); methylglyoxal synthase (EC 4.2.3.3). Genes: Tpi1 (CALWIL_R13746, A0A7L4LAK3)
  D-glyceraldehyde 3-phosphate = dihydroxyacetone phosphate [RHEA:18585]
  dihydroxyacetone phosphate = methylglyoxal + phosphate [RHEA:17937]
